Pathway: Exopolysaccharide biosynthesis - Thermosipho ferrireducens
KEGG pathway tfe00543
Organism: Thermosipho ferrireducens (Prokaryotes > Bacteria > Thermotogota > Thermosipho)
The steps and any description are KEGG's general ones. This genome's genes are matched to them by orthology.
Class: Metabolism > Glycan biosynthesis and metabolism

## Genes
JYK00_05145: undecaprenyl/decaprenyl-phosphate alpha-N-acetylglucosaminyl 1-phosphate transferase [K02851; EC 2.7.8.33, 2.7.8.35]
JYK00_02115: serine acetyltransferase [K00640; EC 2.3.1.30]
